L-lysine biosynthesis via DAP pathway in Bernardetia litoralis DSM 6794

Class: Amino-acid biosynthesis. Proteins placed by automatic annotation (unreviewed entries).

Sub-pathway: (S)-tetrahydrodipicolinate from L-aspartate
Step 1 of 4: aspartate kinase (EC 2.7.2.4). Genes: Fleli_3024 (I4AN30)
  L-aspartate + ATP = 4-phospho-L-aspartate + ADP [RHEA:23776]
Step 1 of 4: aspartate kinase (EC 2.7.2.4); homoserine dehydrogenase (EC 1.1.1.3). Genes: Fleli_0893 (I4AHB3)
  L-aspartate + ATP = 4-phospho-L-aspartate + ADP [RHEA:23776]
  L-homoserine + NADP(+) = L-aspartate 4-semialdehyde + NADPH + H(+) [RHEA:15761]
  L-homoserine + NAD(+) = L-aspartate 4-semialdehyde + NADH + H(+) [RHEA:15757]
Step 2 of 4: aspartate-semialdehyde dehydrogenase (EC 1.2.1.11). Genes: asd (Fleli_3983, I4AQQ0)
  L-aspartate 4-semialdehyde + phosphate + NADP(+) = 4-phospho-L-aspartate + NADPH + H(+) [RHEA:24284]
Step 3 of 4: 4-hydroxy-tetrahydrodipicolinate synthase (EC 4.3.3.7). Genes: dapA (Fleli_0658, I4AGN6)
  L-aspartate 4-semialdehyde + pyruvate = (2S,4S)-4-hydroxy-2,3,4,5-tetrahydrodipicolinate + H2O + H(+) [RHEA:34171]
Step 4 of 4: 4-hydroxy-tetrahydrodipicolinate reductase (EC 1.17.1.8). Genes: dapB (Fleli_1963, I4AK63)
  (S)-2,3,4,5-tetrahydrodipicolinate + NAD(+) + H2O = (2S,4S)-4-hydroxy-2,3,4,5-tetrahydrodipicolinate + NADH + H(+) [RHEA:35323]
  (S)-2,3,4,5-tetrahydrodipicolinate + NADP(+) + H2O = (2S,4S)-4-hydroxy-2,3,4,5-tetrahydrodipicolinate + NADPH + H(+) [RHEA:35331]

Sub-pathway: DL-2,6-diaminopimelate from LL-2,6-diaminopimelate
Step 1 of 1: diaminopimelate epimerase (EC 5.1.1.7). Genes: dapF (Fleli_3353, I4ANZ7)
  (2S,6S)-2,6-diaminopimelate = meso-2,6-diaminopimelate [RHEA:15393]

Sub-pathway: L-lysine from DL-2,6-diaminopimelate
Step 1 of 1: diaminopimelate decarboxylase (EC 4.1.1.20). Genes: lysA (Fleli_1674, I4AJE9)
  meso-2,6-diaminopimelate + H(+) = L-lysine + CO2 [RHEA:15101]
